Glycine, serine, alanine, and threonine metabolism in Acinetobacter boissieri ANC 4422
Subsystem of EMBL GEMs Acinetobacter boissieri ANC 4422, a genome-scale metabolic model of Acinetobacter boissieri ANC 4422. It holds 3 reactions and 2 genes.
The model file names no subsystems; reactions are grouped by the subsystem or pathway that their identifiers have in BiGG, VMH, KEGG or MetaCyc, so a group may be only a fragment of its pathway.

1. HSDx, EC 1.1.1.3
   L-Homoserine + NAD+ <-> L-Aspartate 4-semialdehyde + H+ + NADH  (cytosol)
   Genes: WP_092748328.1

2. L-allo-Threonine Aldolase, EC 4.1.2.5
   L-Allo-threonine -> Acetaldehyde + Glycine  (cytosol)
   Genes: WP_092746771.1

3. Threonine aldolase, EC 4.1.2.5
   L-Threonine -> Acetaldehyde + Glycine  (cytosol)
   Genes: WP_092746771.1

Genes: WP_092748328.1, WP_092746771.1